Pathway: trandolapril pharmacodynamics pathway
Species: Ictidomys tridecemlineatus
Database: Rat Genome Database Pathway Ontology annotations
Description: The pathway of trandolapril-target interaction and of the biochemical or physiological responses to drug. The drug is an ACE inhibitor used for the treatment of hypertension and also for other cardiovascular and kidney diseases. Genetic variations can cause differences in the response of the organism to the drug.
Identifier: PW:0001727
Parent terms: is a ACE inhibitor pharmacodynamics pathway; is a trandolapril drug pathway
Evidence codes: ISO sequence orthology

Genes annotated directly: ISO from SMPDB (4):
Agt, LOC101968921, Agtr1, Ren
